23S rRNA modification in Amphritea atlantica JCM 14776

Genome GCF_024347255.1 (Gammaproteobacteria); 10 of 12 orthologous groups present.

- RlmE, 23S rRNA U2552 (ribose-2'-O)-methylase RlmE/FtsJ (COG0293; EC 2.1.1.166): OCU43_RS20335 (WP_091361724.1, 206 aa)
  uridine(2552) in 23S rRNA + S-adenosyl-L-methionine = 2'-O-methyluridine(2552) in 23S rRNA + S-adenosyl-L-homocysteine + H(+)
- RlmF, 23S rRNA A1618 N6-methylase RlmF (COG3129; EC 2.1.1.181): OCU43_RS13280 (WP_091356004.1, 322 aa)
  adenosine(1618) in 23S rRNA + S-adenosyl-L-methionine = N(6)-methyladenosine(1618) in 23S rRNA + S-adenosyl-L-homocysteine + H(+)
- RlmH, 23S rRNA pseudoU1915 N3-methylase RlmH (COG1576; EC 2.1.1.177): OCU43_RS02325 (WP_091362006.1, 155 aa)
  pseudouridine(1915) in 23S rRNA + S-adenosyl-L-methionine = N(3)-methylpseudouridine(1915) in 23S rRNA + S-adenosyl-L-homocysteine + H(+)
- RlmJ, 23S rRNA A2030 N6-methylase RlmJ (COG2961; EC 2.1.1.266): OCU43_RS09255 (WP_091353801.1, 278 aa)
  adenosine(2030) in 23S rRNA + S-adenosyl-L-methionine = N(6)-methyladenosine(2030) in 23S rRNA + S-adenosyl-L-homocysteine + H(+)
- RlmK, 23S rRNA G2069 N7-methylase RlmK or C1962 C5-methylase RlmI (COG1092; EC 2.1.1.264): OCU43_RS08210 (WP_091353291.1, 332 aa), OCU43_RS09525 (WP_091358039.1, 728 aa), OCU43_RS13070 (WP_091355903.1, 306 aa), OCU43_RS20985 (WP_091360453.1, 396 aa)
  guanosine(2069) in 23S rRNA + S-adenosyl-L-methionine = N(2)-methylguanosine(2069) in 23S rRNA + S-adenosyl-L-homocysteine + H(+)
- RlmL, 23S rRNA G2445 N2-methylase RlmL (COG0116; EC 2.1.1.173): OCU43_RS09525 (WP_091358039.1, 728 aa)
  guanosine(2445) in 23S rRNA + S-adenosyl-L-methionine = N(2)-methylguanosine(2445) in 23S rRNA + S-adenosyl-L-homocysteine + H(+)
- RlmM, 23S rRNA C2498 (ribose-2'-O)-methylase RlmM (COG2933; EC 2.1.1.186): OCU43_RS12415 (WP_091355598.1, 355 aa)
  cytidine(2498) in 23S rRNA + S-adenosyl-L-methionine = 2'-O-methylcytidine(2498) in 23S rRNA + S-adenosyl-L-homocysteine + H(+)
- RlmN, 23S rRNA A2503 and tRNA A37 adenine C2-methylase RlmN (COG0820; EC 2.1.1.192): OCU43_RS18710 (WP_091361307.1, 377 aa)
  (1) adenosine(2503) in 23S rRNA + 2 reduced [2Fe-2S]-[ferredoxin] + 2 S-adenosyl-L-methionine = 2-methyladenosine(2503) in 23S rRNA + 5'-deoxyadenosine + L-methionine + 2 oxidized [2Fe-2S]-[ferredoxin] + S-adenosyl-L-homocysteine. (2) adenosine(37) in tRNA + 2 reduced [2Fe-2S]-[ferredoxin] + 2 S-adenosyl-L-methionine = 2-methyladenosine(37) in tRNA + 5'-deoxyadenosine + L-methionine + 2 oxidized [2Fe-2S]-[ferredoxin] + S-adenosyl-L-homocysteine
- RlhA, 23S rRNA C2501 and tRNA U34 5'-hydroxylation protein RlhA/YrrN/YrrO (COG0826): OCU43_RS18060 (WP_091357585.1, 454 aa)
- RluA, 23S rRNA- or tRNA-specific pseudouridine synthase RluA (COG0564; EC 5.4.99.28;EC 5.4.99.29): OCU43_RS09710 (WP_091358141.1, 229 aa), OCU43_RS09900 (WP_091358227.1, 212 aa), OCU43_RS10200 (WP_091358375.1, 326 aa), OCU43_RS10215 (WP_091358383.1, 315 aa), OCU43_RS11170 (WP_091358923.1, 261 aa), OCU43_RS20410 (WP_091361744.1, 322 aa)
  uridine(32) in tRNA = pseudouridine(32) in tRNA; uridine(746) in 23S rRNA = pseudouridine(746) in 23S rRNA
Not found in this genome: MrnC (COG1939), YhaM (COG3481)
